AGORA2 Alloprevotella rava F0323: Peptide metabolism
Organism: Alloprevotella rava F0323
18 reactions and 4 genes.

1. Hydrolysis of L-alanyl-L-aspartate, EC 3.4.11.23
   L-alanyl-L-aspartate + Water <=> L-alanine + L-aspartate  (cytosol)
   Genes: (HMPREF9332_RS10055 or HMPREF9332_RS01515) or (HMPREF9332_RS04585 or HMPREF9332_RS00150)

2. Hydrolysis of L-alanyl-L-glutamine, EC 3.4.11.23
   L-alanyl-L-glutamine + Water <=> L-alanine + L-glutamine  (cytosol)
   Genes: (HMPREF9332_RS01515 or HMPREF9332_RS10055) or (HMPREF9332_RS04585 or HMPREF9332_RS00150)

3. Hydrolysis of L-alanyl-L-glutamate, EC 3.4.11.23
   L-alanyl-L-glutamate + Water <=> L-alanine + L-glutamate  (cytosol)
   Genes: (HMPREF9332_RS01515 or HMPREF9332_RS10055) or (HMPREF9332_RS00150 or HMPREF9332_RS04585)

4. Hydrolysis of L-alanylglycine, EC 3.4.11.23
   L-alanylglycine + Water <=> L-alanine + Glycine  (cytosol)
   Genes: (HMPREF9332_RS01515 or HMPREF9332_RS10055) or (HMPREF9332_RS00150 or HMPREF9332_RS04585)

5. Hydrolysis of L-alanyl-L-histidine, EC 3.4.11.23
   L-alanyl-L-histidine + Water <=> L-alanine + L-histidine  (cytosol)
   Genes: (HMPREF9332_RS01515 or HMPREF9332_RS10055) or (HMPREF9332_RS04585 or HMPREF9332_RS00150)

6. Hydrolysis of L-alanyl-L-leucine, EC 3.4.11.23
   L-alanyl-L-leucine + Water <=> L-alanine + L-leucine  (cytosol)
   Genes: (HMPREF9332_RS10055 or HMPREF9332_RS01515) or (HMPREF9332_RS04585 or HMPREF9332_RS00150)

7. Hydrolysis of L-alanyl-L-threonine, EC 3.4.11.23
   L-alanyl-L-threonine + Water <=> L-alanine + L-threonine  (cytosol)
   Genes: (HMPREF9332_RS10055 or HMPREF9332_RS01515) or (HMPREF9332_RS04585 or HMPREF9332_RS00150)

8. Hydrolysis of L-methionyl-L-alanine, EC 3.4.11.23
   Water + L-methionyl-L-alanine <=> L-alanine + L-methionine  (cytosol)
   Genes: (HMPREF9332_RS10055 or HMPREF9332_RS01515) or (HMPREF9332_RS04585 or HMPREF9332_RS00150)

9. Hydrolysis of Glycyl-L-methionine, EC 3.4.11.23
   Glycyl-L-methionine + Water <=> Glycine + L-methionine  (cytosol)
   Genes: (HMPREF9332_RS10055 or HMPREF9332_RS01515) or (HMPREF9332_RS00150 or HMPREF9332_RS04585)

10. Hydrolysis of Glycyl-L-asparagine, EC 3.4.11.23
   Glycyl-L-asparagine + Water <=> L-asparagine + Glycine  (cytosol)
   Genes: (HMPREF9332_RS10055 or HMPREF9332_RS01515) or (HMPREF9332_RS04585 or HMPREF9332_RS00150)

11. Hydrolysis of Glycyl-L-aspartate, EC 3.4.11.23
   Glycyl-L-aspartate + Water <=> L-aspartate + Glycine  (cytosol)
   Genes: (HMPREF9332_RS01515 or HMPREF9332_RS10055) or (HMPREF9332_RS04585 or HMPREF9332_RS00150)

12. Hydrolysis of Glycyl-L-glutamine, EC 3.4.11.23
   Glycyl-L-glutamine + Water <=> L-glutamine + Glycine  (cytosol)
   Genes: (HMPREF9332_RS01515 or HMPREF9332_RS10055) or (HMPREF9332_RS04585 or HMPREF9332_RS00150)

13. Hydrolysis of Glycyl-L-glutamate, EC 3.4.11.23
   Glycyl-L-glutamate + Water <=> L-glutamate + Glycine  (cytosol)
   Genes: (HMPREF9332_RS10055 or HMPREF9332_RS01515) or (HMPREF9332_RS00150 or HMPREF9332_RS04585)

14. Hydrolysis of Glycylleucine, EC 3.4.11.2
   Glycylleucine + Water <=> Glycine + L-leucine  (cytosol)
   Genes: (HMPREF9332_RS10055 or HMPREF9332_RS01515) or (HMPREF9332_RS00150 or HMPREF9332_RS04585)

15. Hydrolysis of Glycylphenylalanine, EC 3.4.11.2
   Glycylphenylalanine + Water <=> Glycine + L-phenylalanine  (cytosol)
   Genes: (HMPREF9332_RS01515 or HMPREF9332_RS10055) or (HMPREF9332_RS04585 or HMPREF9332_RS00150)

16. Hydrolysis of Prolylglycine, EC 3.4.13.18
   Glycylproline + Water <=> Glycine + L-proline  (cytosol)
   Genes: (HMPREF9332_RS01515 or HMPREF9332_RS10055) or (HMPREF9332_RS00150 or HMPREF9332_RS04585)

17. Hydrolysis of Glycyl-L-tyrosine, EC 3.4.11.23
   Glycyl-L-tyrosine + Water <=> Glycine + L-tyrosine  (cytosol)
   Genes: (HMPREF9332_RS10055 or HMPREF9332_RS01515) or (HMPREF9332_RS04585 or HMPREF9332_RS00150)

18. Gly-Cys aminopeptidase
   Gly-Cys + Water => L-cysteine + Glycine  (cytosol)
   Genes: (HMPREF9332_RS01515 or HMPREF9332_RS10055) or (HMPREF9332_RS00150 or HMPREF9332_RS04585)